L-histidine biosynthesis in Ramlibacter tataouinensis

Class: Amino-acid biosynthesis. Proteins placed by automatic annotation (unreviewed entries).

Sub-pathway: L-histidine from 5-phospho-alpha-D-ribose 1-diphosphate
Step 1 of 9: ATP phosphoribosyltransferase (EC 2.4.2.17). Genes: hisG (UC35_14085, A0A127JUW0)
  1-(5-phospho-beta-D-ribosyl)-ATP + diphosphate = 5-phospho-alpha-D-ribose 1-diphosphate + ATP [RHEA:18473]
Step 2 of 9: phosphoribosyl-ATP diphosphatase (EC 3.6.1.31). Genes: hisE (UC35_14125, A0A127JV93)
  1-(5-phospho-beta-D-ribosyl)-ATP + H2O = 1-(5-phospho-beta-D-ribosyl)-5'-AMP + diphosphate + H(+) [RHEA:22828]
Step 3 of 9: phosphoribosyl-AMP cyclohydrolase (EC 3.5.4.19); phosphoribosyl-ATP diphosphatase (EC 3.6.1.31). Genes: hisI (UC35_14120, A0A127K074)
  1-(5-phospho-beta-D-ribosyl)-5'-AMP + H2O = 1-(5-phospho-beta-D-ribosyl)-5-[(5-phospho-beta-D-ribosylamino)methylideneamino]imidazole-4-carboxamide [RHEA:20049]
  1-(5-phospho-beta-D-ribosyl)-ATP + H2O = 1-(5-phospho-beta-D-ribosyl)-5'-AMP + diphosphate + H(+) [RHEA:22828]
Step 4 of 9: 1-(5-phosphoribosyl)-5-[(5-phosphoribosylamino)methylideneamino]imidazole-4-carboxamide isomerase (EC 5.3.1.16). Genes: hisA (UC35_14110, A0A127JUY8)
  1-(5-phospho-beta-D-ribosyl)-5-[(5-phospho-beta-D-ribosylamino)methylideneamino]imidazole-4-carboxamide = 5-[(5-phospho-1-deoxy-D-ribulos-1-ylimino)methylamino]-1-(5-phospho-beta-D-ribosyl)imidazole-4-carboxamide [RHEA:15469]
Step 5 of 9: imidazole glycerol-phosphate synthase (EC 4.3.2.10). Genes: hisF (UC35_14115, A0A127JV36)
  5-[(5-phospho-1-deoxy-D-ribulos-1-ylimino)methylamino]-1-(5-phospho-beta-D-ribosyl)imidazole-4-carboxamide + L-glutamine = D-erythro-1-(imidazol-4-yl)glycerol 3-phosphate + 5-amino-1-(5-phospho-beta-D-ribosyl)imidazole-4-carboxamide + L-glutamate + H(+) [RHEA:24793]
Step 5 of 9: imidazole glycerol-phosphate synthase (EC 4.3.2.10); glutaminase (EC 3.5.1.2). Genes: hisH (UC35_14105, A0A127JV95)
  5-[(5-phospho-1-deoxy-D-ribulos-1-ylimino)methylamino]-1-(5-phospho-beta-D-ribosyl)imidazole-4-carboxamide + L-glutamine = D-erythro-1-(imidazol-4-yl)glycerol 3-phosphate + 5-amino-1-(5-phospho-beta-D-ribosyl)imidazole-4-carboxamide + L-glutamate + H(+) [RHEA:24793]
  L-glutamine + H2O = L-glutamate + NH4(+) [RHEA:15889]
Step 6 of 9: imidazoleglycerol-phosphate dehydratase (EC 4.2.1.19). Genes: hisB (UC35_14100, A0A127JUU9)
  D-erythro-1-(imidazol-4-yl)glycerol 3-phosphate = 3-(imidazol-4-yl)-2-oxopropyl phosphate + H2O [RHEA:11040]
Step 7 of 9: histidinol-phosphate transaminase (EC 2.6.1.9). Genes: hisC (UC35_09255, A0A127JT42), hisC (UC35_14095, A0A127JZS4)
  L-histidinol phosphate + 2-oxoglutarate = 3-(imidazol-4-yl)-2-oxopropyl phosphate + L-glutamate [RHEA:23744]
Step 9 of 9: histidinol dehydrogenase (EC 1.1.1.23). Genes: hisD (UC35_14090, A0A127JZR7)
  L-histidinol + 2 NAD(+) + H2O = L-histidine + 2 NADH + 3 H(+) [RHEA:20641]

Not placed at a step:
Other members. Genes: hisZ (UC35_21330, A0A127JY49)
